Myo-inositol biosynthesis in Rhododendron williamsianum

Class: Polyol metabolism. Proteins placed by automatic annotation (unreviewed entries).

Sub-pathway: myo-inositol from D-glucose 6-phosphate
Step 1 of 2: inositol-3-phosphate synthase (EC 5.5.1.4). Genes: C3L33_01910 (A0A6A4ME09)
  D-glucose 6-phosphate = 1D-myo-inositol 3-phosphate [RHEA:10716]
Step 2 of 2: inositol-phosphate phosphatase (EC 3.1.3.25). Genes: C3L33_08322 (A0A6A4LKM0)
  a myo-inositol phosphate + H2O = myo-inositol + phosphate [RHEA:24056]
